EMBL GEMs Streptococcus orisratti DSM 15617: Glycerophospholipid metabolism
Organism: Streptococcus orisratti DSM 15617
79 reactions and 10 genes.
The model file names no subsystems; reactions are grouped by the subsystem or pathway that their identifiers have in BiGG, VMH, KEGG or MetaCyc, so a group may be only a fragment of its pathway.

1. 2-acyl-glycerophospho-ethanolamine acyltransferase (n-C12:0)
   2-Acyl-sn-glycero-3-phosphoethanolamine (n-C12:0) + ATP + Dodecanoate (n-C12:0) => AMP + Phosphatidylethanolamine (didodecanoyl, n-C12:0) + Diphosphate  (cytosol)

2. 2-acyl-glycerophospho-ethanolamine acyltransferase (n-C16:0), EC 2.3.1.40
   2-Acyl-sn-glycero-3-phosphoethanolamine (n-C16:0) + ATP + Hexadecanoate (n-C16:0) => AMP + Phosphatidylethanolamine (dihexadecanoyl, n-C16:0) + Diphosphate  (cytosol)

3. 2-acyl-glycerophospho-ethanolamine acyltransferase (n-C18:0), EC 2.3.1.40
   2-Acyl-sn-glycero-3-phosphoethanolamine (n-C18:0) + ATP + Octadecanoate (n-C18:0) => AMP + Phosphatidylethanolamine (dioctadecanoyl, n-C18:0) + Diphosphate  (cytosol)

4. Acyl-(acyl carrier protein):phosphate acyltransferase (C12:0)
   Dodecanoyl-ACP (n-C12:0ACP) + H+ + Phosphate => Acyl carrier protein + Dodecanoly-phosphate (n-C12:0)  (cytosol)
   Genes: plsX [WP_018375453_1]

5. Acyl-phosphate:glycerol-3-phosphate acyltransferase (C12:0)
   Dodecanoly-phosphate (n-C12:0) + Glycerol 3-phosphate => 1-dodecanoyl-sn-glycerol 3-phosphate + H+ + Phosphate  (cytosol)
   Genes: plsY [WP_018375596_1]

6. 1-tetradecanoyl-sn-glycerol 3-phosphate O-acyltransferase (n-C12:0), EC 2.3.1.51
   1-dodecanoyl-sn-glycerol 3-phosphate + Dodecanoyl-ACP (n-C12:0ACP) => Acyl carrier protein + 1,2-didodecanoyl-sn-glycerol 3-phosphate  (cytosol)

7. CDP-diacylglycerol synthetase (n-C12:0), EC 2.7.7.41
   CTP + H+ + 1,2-didodecanoyl-sn-glycerol 3-phosphate => CDP-1,2-didodecanoylglycerol + Diphosphate  (cytosol)
   Genes: A3I7_RS0100460 [WP_018374819_1]

8. Phosphatidylglycerol synthase (n-C12:0), EC 2.7.8.5
   CDP-1,2-didodecanoylglycerol + Glycerol 3-phosphate => CMP + H+ + Phosphatidylglycerophosphate (didodecanoyl, n-C12:0)  (cytosol)
   Genes: pgsA [WP_018375162_1]

9. Phosphatidylglycerol phosphate phosphatase (n-C14:0), EC 3.1.3.27
   H2O + Phosphatidylglycerophosphate (didodecanoyl, n-C12:0) => Phosphatidylglycerol (didodecanoyl, n-C12:0) + Phosphate  (cytosol)

10. Acyl-(acyl carrier protein):phosphate acyltransferase (C14:0)
   H+ + Myristoyl-ACP (n-C14:0ACP) + Phosphate => Acyl carrier protein + Tetradecanoyl-phosphate (n-C14:0)  (cytosol)
   Genes: plsX [WP_018375453_1]

11. Acyl-phosphate:glycerol-3-phosphate acyltransferase (C14:0)
   Glycerol 3-phosphate + Tetradecanoyl-phosphate (n-C14:0) => 1-tetradecanoyl-sn-glycerol 3-phosphate + H+ + Phosphate  (cytosol)
   Genes: plsY [WP_018375596_1]

12. 1-tetradecanoyl-sn-glycerol 3-phosphate O-acyltransferase (n-C14:0), EC 2.3.1.51
   1-tetradecanoyl-sn-glycerol 3-phosphate + Myristoyl-ACP (n-C14:0ACP) => Acyl carrier protein + 1,2-ditetradecanoyl-sn-glycerol 3-phosphate  (cytosol)

13. CDP-diacylglycerol synthetase (n-C14:0), EC 2.7.7.41
   CTP + H+ + 1,2-ditetradecanoyl-sn-glycerol 3-phosphate => CDP-1,2-ditetradecanoylglycerol + Diphosphate  (cytosol)
   Genes: A3I7_RS0100460 [WP_018374819_1]

14. Phosphatidylglycerol synthase (n-C14:0)
   CDP-1,2-ditetradecanoylglycerol + Glycerol 3-phosphate => CMP + H+ + Phosphatidylglycerophosphate (ditetradecanoyl, n-C14:0)  (cytosol)
   Genes: pgsA [WP_018375162_1]

15. Phosphatidylglycerol phosphate phosphatase (n-C14:0)
   H2O + Phosphatidylglycerophosphate (ditetradecanoyl, n-C14:0) => Phosphatidylglycerol (ditetradecanoyl, n-C14:0) + Phosphate  (cytosol)

16. Phosphatidylserine syntase (n-C14:0)
   CDP-1,2-ditetradecanoylglycerol + L-Serine => CMP + H+ + Phosphatidylserine (ditetradecanoyl, n-C14:0)  (cytosol)

17. Phosphatidylserine decarboxylase (n-C14:0)
   H+ + Phosphatidylserine (ditetradecanoyl, n-C14:0) => CO2 + Phosphatidylethanolamine (ditetradecanoyl, n-C14:0)  (cytosol)

18. Acyl-(acyl carrier protein):phosphate acyltransferase (C14:1)
   H+ + Phosphate + Cis-tetradec-7-enoyl-[acyl-carrier protein] (n-C14:1) => Acyl carrier protein + Tetradecanoyl-phosphate (n-C14:1)  (cytosol)
   Genes: plsX [WP_018375453_1]

19. Acylphosphatase (C14:1)
   H2O + Tetradecanoyl-phosphate (n-C14:1) => 2 H+ + Phosphate + Tetradecenoate (n-C14:1)  (cytosol)
   Genes: A3I7_RS0109120 [WP_018376481_1]

20. 2-acyl-glycerophospho-ethanolamine acyltransferase (n-C14:1)
   2-Acyl-sn-glycero-3-phosphoethanolamine (n-C14:1) + ATP + Tetradecenoate (n-C14:1) => AMP + Phosphatidylethanolamine (ditetradec-7-enoyl, n-C14:1) + Diphosphate  (cytosol)

21. Acyl-(acyl carrier protein):phosphate acyltransferase (C16:0)
   H+ + Palmitoyl-ACP (n-C16:0ACP) + Phosphate => Acyl carrier protein + Hexadecanoyl-phosphate (n-C16:0)  (cytosol)
   Genes: plsX [WP_018375453_1]

22. Acyl-phosphate:glycerol-3-phosphate acyltransferase (C16:0)
   Glycerol 3-phosphate + Hexadecanoyl-phosphate (n-C16:0) => 1-hexadecanoyl-sn-glycerol 3-phosphate + H+ + Phosphate  (cytosol)
   Genes: plsY [WP_018375596_1]

23. 1-hexadecanoyl-sn-glycerol 3-phosphate O-acyltransferase (n-C16:0), EC 2.3.1.51
   1-hexadecanoyl-sn-glycerol 3-phosphate + Palmitoyl-ACP (n-C16:0ACP) => Acyl carrier protein + 1,2-dihexadecanoyl-sn-glycerol 3-phosphate  (cytosol)

24. CDP-diacylglycerol synthetase (n-C16:0), EC 2.7.7.41
   CTP + H+ + 1,2-dihexadecanoyl-sn-glycerol 3-phosphate => CDP-1,2-dihexadecanoylglycerol + Diphosphate  (cytosol)
   Genes: A3I7_RS0100460 [WP_018374819_1]

25. CDPPT160
   CDP-1,2-dihexadecanoylglycerol + Myo-Inositol => CMP + H+ + Phosphatidyl 1D myo inositol  (cytosol)

26. Phosphatidylglycerol synthase (n-C16:0), EC 2.7.8.5
   CDP-1,2-dihexadecanoylglycerol + Glycerol 3-phosphate => CMP + H+ + Phosphatidylglycerophosphate (dihexadecanoyl, n-C16:0)  (cytosol)
   Genes: pgsA [WP_018375162_1]

27. Phosphatidylglycerol phosphate phosphatase (n-C16:0), EC 3.1.3.27
   H2O + Phosphatidylglycerophosphate (dihexadecanoyl, n-C16:0) => Phosphatidylglycerol (dihexadecanoyl, n-C16:0) + Phosphate  (cytosol)

28. Acyl-(acyl carrier protein):phosphate acyltransferase (C16:1)
   H+ + Cis-hexadec-9-enoyl-[acyl-carrier protein] (n-C16:1) + Phosphate => Acyl carrier protein + Hexadecanoyl-phosphate (n-C16:1)  (cytosol)
   Genes: plsX [WP_018375453_1]

29. Acyl-phosphate:glycerol-3-phosphate acyltransferase (C16:1)
   Glycerol 3-phosphate + Hexadecanoyl-phosphate (n-C16:1) => 1-hexadec-9-enoyl-sn-glycerol 3-phosphate + H+ + Phosphate  (cytosol)
   Genes: plsY [WP_018375596_1]

30. 1-hexadec-7-enoyl-sn-glycerol 3-phosphate O-acyltransferase (n-C16:1), EC 2.3.1.51
   1-hexadec-9-enoyl-sn-glycerol 3-phosphate + Cis-hexadec-9-enoyl-[acyl-carrier protein] (n-C16:1) => Acyl carrier protein + 1,2-dihexadec-9-enoyl-sn-glycerol 3-phosphate  (cytosol)

31. CDP-diacylglycerol synthetase (n-C16:1), EC 2.7.7.41
   CTP + H+ + 1,2-dihexadec-9-enoyl-sn-glycerol 3-phosphate => CDP-1,2-dihexadec-9-enoylglycerol + Diphosphate  (cytosol)
   Genes: A3I7_RS0100460 [WP_018374819_1]

32. Phosphatidylglycerol synthase (n-C16:1), EC 2.7.8.5
   CDP-1,2-dihexadec-9-enoylglycerol + Glycerol 3-phosphate => CMP + H+ + Phosphatidylglycerophosphate (dihexadec-9-enoyl, n-C16:1)  (cytosol)
   Genes: pgsA [WP_018375162_1]

33. Phosphatidylglycerol phosphate phosphatase (n-C16:1), EC 3.1.3.27
   H2O + Phosphatidylglycerophosphate (dihexadec-9-enoyl, n-C16:1) => Phosphatidylglycerol (dihexadec-9-enoyl, n-C16:1) + Phosphate  (cytosol)

34. Acyl-(acyl carrier protein):phosphate acyltransferase (C18:0)
   H+ + Octadecanoyl-ACP (n-C18:0ACP) + Phosphate => Acyl carrier protein + Octadecanoyl-phosphate (n-C18:0)  (cytosol)
   Genes: plsX [WP_018375453_1]

35. Acyl-phosphate:glycerol-3-phosphate acyltransferase (C18:0)
   Glycerol 3-phosphate + Octadecanoyl-phosphate (n-C18:0) => 1-octadecanoyl-sn-glycerol 3-phosphate + H+ + Phosphate  (cytosol)
   Genes: plsY [WP_018375596_1]

36. 1-octadecanoyl-sn-glycerol 3-phosphate O-acyltransferase (n-C18:0), EC 2.3.1.51
   1-octadecanoyl-sn-glycerol 3-phosphate + Octadecanoyl-ACP (n-C18:0ACP) => Acyl carrier protein + 1,2-dioctadecanoyl-sn-glycerol 3-phosphate  (cytosol)

37. CDP-diacylglycerol synthetase (n-C18:0), EC 2.7.7.41
   CTP + H+ + 1,2-dioctadecanoyl-sn-glycerol 3-phosphate => CDP-1,2-dioctadecanoylglycerol + Diphosphate  (cytosol)
   Genes: A3I7_RS0100460 [WP_018374819_1]

38. Phosphatidylglycerol synthase (n-C18:0), EC 2.7.8.5
   CDP-1,2-dioctadecanoylglycerol + Glycerol 3-phosphate => CMP + H+ + Phosphatidylglycerophosphate (dioctadecanoyl, n-C18:0)  (cytosol)
   Genes: pgsA [WP_018375162_1]

39. Phosphatidylglycerol phosphate phosphatase (n-C18:0), EC 3.1.3.27
   H2O + Phosphatidylglycerophosphate (dioctadecanoyl, n-C18:0) => Phosphatidylglycerol (dioctadecanoyl, n-C18:0) + Phosphate  (cytosol)

40. Acyl-(acyl carrier protein):phosphate acyltransferase (C18:1)
   H+ + Cis-octadec-11-enoyl-[acyl-carrier protein] (n-C18:1) + Phosphate => Acyl carrier protein + Octadecanoyl-phosphate (n-C18:1)  (cytosol)
   Genes: plsX [WP_018375453_1]

41. Acyl-phosphate:glycerol-3-phosphate acyltransferase (C18:1)
   Glycerol 3-phosphate + Octadecanoyl-phosphate (n-C18:1) => 1-octadec-11-enoyl-sn-glycerol 3-phosphate + H+ + Phosphate  (cytosol)
   Genes: plsY [WP_018375596_1]

42. 1-octadec-7-enoyl-sn-glycerol 3-phosphate O-acyltransferase (n-C18:1), EC 2.3.1.51
   1-octadec-11-enoyl-sn-glycerol 3-phosphate + Cis-octadec-11-enoyl-[acyl-carrier protein] (n-C18:1) => Acyl carrier protein + 1,2-dioctadec-11-enoyl-sn-glycerol 3-phosphate  (cytosol)

43. CDP-diacylglycerol synthetase (n-C18:1), EC 2.7.7.41
   CTP + H+ + 1,2-dioctadec-11-enoyl-sn-glycerol 3-phosphate => CDP-1,2-dioctadec-11-enoylglycerol + Diphosphate  (cytosol)
   Genes: A3I7_RS0100460 [WP_018374819_1]

44. Phosphatidylglycerol synthase (n-C18:1), EC 2.7.8.5
   CDP-1,2-dioctadec-11-enoylglycerol + Glycerol 3-phosphate => CMP + H+ + Phosphatidylglycerophosphate (dioctadec-11-enoyl, n-C18:1)  (cytosol)
   Genes: pgsA [WP_018375162_1]

45. Phosphatidylglycerol phosphate phosphatase (n-C18:1), EC 3.1.3.27
   H2O + Phosphatidylglycerophosphate (dioctadec-11-enoyl, n-C18:1) => Phosphatidylglycerol (dioctadec-11-enoyl, n-C18:1) + Phosphate  (cytosol)

46. Aldose reductase (acetol)
   Acetol + H+ + NADH => (R)-Propane-1,2-diol + NAD+  (cytosol)
   Genes: A3I7_RS0104055 [WP_018375502_1]

47. Diacylglycerol kinase (n-C12:0)
   1,2-Diacyl-sn-glycerol (didodecanoyl, n-C12:0) + ATP => ADP + H+ + 1,2-didodecanoyl-sn-glycerol 3-phosphate  (cytosol)
   Genes: A3I7_RS0100535 [WP_018374834_1] or A3I7_RS0101535 [WP_018375023_1]

48. Diacylglycerol kinase (n-C16:0), EC 2.7.1.107
   1,2-Diacyl-sn-glycerol (dihexadecanoyl, n-C16:0) + ATP => ADP + H+ + 1,2-dihexadecanoyl-sn-glycerol 3-phosphate  (cytosol)
   Genes: A3I7_RS0100535 [WP_018374834_1] or A3I7_RS0101535 [WP_018375023_1]

49. Lysophospholipase L2 (2-acylglycerophosphoethanolamine, n-C14:0)
   2-Acyl-sn-glycero-3-phosphoethanolamine (n-C14:0) + H2O => Sn-Glycero-3-phosphoethanolamine + H+ + Tetradecanoate (n-C14:0)  (cytosol)

50. Glycerophosphodiester phosphodiesterase (Glycerophosphoethanolamine), EC 3.1.4.46
   Sn-Glycero-3-phosphoethanolamine + H2O => Ethanolamine + Glycerol 3-phosphate + H+  (cytosol)
   Genes: A3I7_RS0102810 [WP_018375266_1]

51. Glycerol-3-phosphate acyltransferase (C12:0), EC 2.3.1.15
   Dodecanoyl-ACP (n-C12:0ACP) + Glycerol 3-phosphate => 1-dodecanoyl-sn-glycerol 3-phosphate + Acyl carrier protein  (cytosol)
   Genes: plsX [WP_018375453_1]

52. Glycerol-3-phosphate acyltransferase (C14:0), EC 2.3.1.15
   Glycerol 3-phosphate + Myristoyl-ACP (n-C14:0ACP) => 1-tetradecanoyl-sn-glycerol 3-phosphate + Acyl carrier protein  (cytosol)
   Genes: plsX [WP_018375453_1]

53. Glycerol-3-phosphate acyltransferase (C16:0), EC 2.3.1.15
   Glycerol 3-phosphate + Palmitoyl-ACP (n-C16:0ACP) => 1-hexadecanoyl-sn-glycerol 3-phosphate + Acyl carrier protein  (cytosol)
   Genes: plsX [WP_018375453_1]

54. Glycerol-3-phosphate acyltransferase (C16:1), EC 2.3.1.15
   Glycerol 3-phosphate + Cis-hexadec-9-enoyl-[acyl-carrier protein] (n-C16:1) => 1-hexadec-9-enoyl-sn-glycerol 3-phosphate + Acyl carrier protein  (cytosol)
   Genes: plsX [WP_018375453_1]

55. Glycerol-3-phosphate acyltransferase (C18:0), EC 2.3.1.15
   Glycerol 3-phosphate + Octadecanoyl-ACP (n-C18:0ACP) => 1-octadecanoyl-sn-glycerol 3-phosphate + Acyl carrier protein  (cytosol)
   Genes: plsX [WP_018375453_1]

56. Glycerol-3-phosphate acyltransferase (C18:1), EC 2.3.1.15
   Glycerol 3-phosphate + Cis-octadec-11-enoyl-[acyl-carrier protein] (n-C18:1) => 1-octadec-11-enoyl-sn-glycerol 3-phosphate + Acyl carrier protein  (cytosol)
   Genes: plsX [WP_018375453_1]

57. Glycerol-3-phosphate dehydrogenase (NAD), EC 1.1.1.94
   Glycerol 3-phosphate + NAD+ <=> Dihydroxyacetone phosphate + H+ + NADH  (cytosol)
   Genes: A3I7_RS0107580 [WP_018376187_1]

58. Lysophospholipase L2 (2-acylglycerophosphoglycerol, n-C14:0)
   2-Acyl-sn-glycero-3-phosphoglycerol (n-C14:0) + H2O => Glycerophosphoglycerol + H+ + Tetradecanoate (n-C14:0)  (cytosol)

59. Glycerophosphodiester phosphodiesterase (Glycerophosphoglycerol), EC 3.1.4.46
   Glycerophosphoglycerol + H2O => Glycerol + Glycerol 3-phosphate + H+  (cytosol)
   Genes: A3I7_RS0102810 [WP_018375266_1]

60. Lysophospholipase L2 (2-acylglycerophosphoglycerol, n-C16:1)
   2-Acyl-sn-glycero-3-phosphoglycerol (n-C16:1) + H2O => Glycerophosphoglycerol + H+ + Hexadecenoate (n-C16:1)  (cytosol)

61. Phosphatidylglycerol phosphate phosphatase (periplasm, n-C14:0), EC 3.1.3.27
   H2O + Phosphatidylglycerophosphate (didodecanoyl, n-C12:0) => Phosphatidylglycerol (didodecanoyl, n-C12:0) + Phosphate  (periplasm)

62. Cardiolipin synthase (periplasmic, n-C12:0)
   2 Phosphatidylglycerol (didodecanoyl, n-C12:0) <=> Cardiolipin (tetradodecanoyl, n-C12:0) + Glycerol  (periplasm)

63. Cardiolipin hydrolase (periplasm, n-C12:0)
   Cardiolipin (tetradodecanoyl, n-C12:0) + H2O => H+ + 1,2-didodecanoyl-sn-glycerol 3-phosphate + Phosphatidylglycerol (didodecanoyl, n-C12:0)  (periplasm)

64. Phosphatidate phosphatase (periplasmic, n-C12:0)
   H2O + 1,2-didodecanoyl-sn-glycerol 3-phosphate => 1,2-Diacyl-sn-glycerol (didodecanoyl, n-C12:0) + Phosphate  (periplasm)

65. Phospholipase A2 (phosphatidylglycerol, n-C12:0) (periplasm)
   H2O + Phosphatidylglycerol (didodecanoyl, n-C12:0) => 1-Acyl-sn-glycero-3-phosphoglycerol (n-C12:0) + Dodecanoate (n-C12:0) + H+  (periplasm)

66. Lysophospholipase L1 (2-acylglycerophosphoglycerol, n-C12:0) (periplasm)
   1-Acyl-sn-glycero-3-phosphoglycerol (n-C12:0) + H2O => Dodecanoate (n-C12:0) + Glycerophosphoglycerol + H+  (periplasm)

67. Phospholipase A1 (phosphatidylethanolamine, n-C12:0) (periplasm)
   H2O + Phosphatidylethanolamine (didodecanoyl, n-C12:0) => 2-Acyl-sn-glycero-3-phosphoethanolamine (n-C12:0) + Dodecanoate (n-C12:0) + H+  (periplasm)

68. Phospholipase A1 (phosphatidylethanolamine, n-C14:0) (periplasm)
   H2O + Phosphatidylethanolamine (ditetradecanoyl, n-C14:0) => 2-Acyl-sn-glycero-3-phosphoethanolamine (n-C14:0) + H+ + Tetradecanoate (n-C14:0)  (periplasm)

69. Phospholipase A1 (phosphatidylethanolamine, n-C14:1) (periplasm)
   H2O + Phosphatidylethanolamine (ditetradec-7-enoyl, n-C14:1) => 2-Acyl-sn-glycero-3-phosphoethanolamine (n-C14:1) + H+ + Tetradecenoate (n-C14:1)  (periplasm)

70. Phospholipase A1 (phosphatidylethanolamine, n-C16:0) (periplasm), EC 3.1.1.32
   H2O + Phosphatidylethanolamine (dihexadecanoyl, n-C16:0) => 2-Acyl-sn-glycero-3-phosphoethanolamine (n-C16:0) + H+ + Hexadecanoate (n-C16:0)  (periplasm)

71. Phospholipase A1 (phosphatidylethanolamine, n-C18:0) (periplasm), EC 3.1.1.32
   H2O + Phosphatidylethanolamine (dioctadecanoyl, n-C18:0) => 2-Acyl-sn-glycero-3-phosphoethanolamine (n-C18:0) + H+ + Octadecanoate (n-C18:0)  (periplasm)

72. Phospholipase A1 (phosphatidylglycerol, n-C14:0) (periplasm)
   H2O + Phosphatidylglycerol (ditetradecanoyl, n-C14:0) => 2-Acyl-sn-glycero-3-phosphoglycerol (n-C14:0) + H+ + Tetradecanoate (n-C14:0)  (periplasm)

73. Phospholipase A1 (phosphatidylglycerol, n-C16:1) (periplasm)
   H2O + Phosphatidylglycerol (dihexadec-9-enoyl, n-C16:1) => 2-Acyl-sn-glycero-3-phosphoglycerol (n-C16:1) + H+ + Hexadecenoate (n-C16:1)  (periplasm)

74. Phospholipase A2 (phosphatidylglycerol, n-C16:0) (periplasm)
   H2O + Phosphatidylglycerol (dihexadecanoyl, n-C16:0) => 1-Acyl-sn-glycero-3-phosphoglycerol (n-C16:0) + H+ + Hexadecanoate (n-C16:0)  (periplasm)

75. Lysophospholipase L1 (2-acylglycerophosphoglycerol, n-C16:0) (periplasm)
   1-Acyl-sn-glycero-3-phosphoglycerol (n-C16:0) + H2O => Glycerophosphoglycerol + H+ + Hexadecanoate (n-C16:0)  (periplasm)

76. Phospholipase A2 (phosphatidylglycerol, n-C18:0) (periplasm)
   H2O + Phosphatidylglycerol (dioctadecanoyl, n-C18:0) => 1-Acyl-sn-glycero-3-phosphoglycerol (n-C18:0) + H+ + Octadecanoate (n-C18:0)  (periplasm)

77. Lysophospholipase L1 (2-acylglycerophosphoglycerol, n-C18:0) (periplasm)
   1-Acyl-sn-glycero-3-phosphoglycerol (n-C18:0) + H2O => Glycerophosphoglycerol + H+ + Octadecanoate (n-C18:0)  (periplasm)

78. Phospholipase A2 (phosphatidylglycerol, n-C18:1) (periplasm)
   H2O + Phosphatidylglycerol (dioctadec-11-enoyl, n-C18:1) => 1-Acyl-sn-glycero-3-phosphoglycerol (n-C18:1) + H+ + Octadecenoate (n-C18:1)  (periplasm)

79. Lysophospholipase L1 (2-acylglycerophosphoglycerol, n-C18:1) (periplasm)
   1-Acyl-sn-glycero-3-phosphoglycerol (n-C18:1) + H2O => Glycerophosphoglycerol + H+ + Octadecenoate (n-C18:1)  (periplasm)

Genes: plsX, A3I7_RS0104055, plsY, A3I7_RS0109120, A3I7_RS0100535, A3I7_RS0101535, A3I7_RS0100460, A3I7_RS0107580, A3I7_RS0102810, pgsA